A KEGG organism pathway
Organism: Paenibacillus urinalis (Prokaryotes > Bacteria > Bacilli > Paenibacillus)
Projected from a reference pathway through KEGG orthologs, so not all of it need apply to this organism.

## Reaction sequence 1
(1) D-Galacturonate <=> D-Tagaturonate (R01983, EC 5.3.1.12). Catalysed by glucuronate isomerase: uxaC (PUW25_23700).
(2) D-Tagaturonate => D-Altronate. D-Altronate + NAD+ <=> D-Tagaturonate + NADH + H+ (R02555, EC 1.1.1.58). Catalysed by tagaturonate reductase: PUW25_09230.
(3) D-Altronate => 2-Dehydro-3-deoxy-D-gluconate. D-Altronate <=> 2-Dehydro-3-deoxy-D-gluconate + H2O (R01540, EC 4.2.1.7). Catalysed by altronate hydrolase: PUW25_09235; altronate dehydratase small subunit: PUW25_12370; altronate dehydratase large subunit: PUW25_12375.
(4) 2-Dehydro-3-deoxy-D-gluconate <=> 2-Dehydro-3-deoxy-6-phospho-D-gluconate. ATP + 2-Dehydro-3-deoxy-D-gluconate <=> ADP + 2-Dehydro-3-deoxy-6-phospho-D-gluconate (R01541, EC 2.7.1.45). Catalysed by 2-dehydro-3-deoxygluconokinase: PUW25_10320, PUW25_19720.
(5) 2-Dehydro-3-deoxy-6-phospho-D-gluconate <=> Pyruvate + D-Glyceraldehyde 3-phosphate. 2-Dehydro-3-deoxy-6-phospho-D-gluconate <=> D-Glyceraldehyde 3-phosphate + Pyruvate (R05605, EC 4.1.2.14). Catalysed by 2-dehydro-3-deoxyphosphogluconate aldolase / (4S)-4-hydroxy-2-oxoglutarate aldolase: PUW25_19715.

## Further reactions
* UDP-glucose <=> UDP-glucuronate. UDP-glucose + H2O + 2 NAD+ <=> UDP-glucuronate + 2 NADH + 2 H+ (R00286, EC 1.1.1.22). Catalysed by UDPglucose 6-dehydrogenase: PUW25_05615.
* beta-D-Glucuronoside => D-Glucuronate. H2O + beta-D-Glucuronoside <=> D-Glucuronate + Alcohol (R01478, EC 3.2.1.31). Catalysed by beta-glucuronidase: PUW25_13205.
* Xylitol <=> D-Xylulose. Xylitol + NAD+ <=> D-Xylulose + NADH + H+ (R01896, EC 1.1.1.14). Catalysed by L-iditol 2-dehydrogenase: PUW25_06375.
* D-Xylulose <=> D-Xylulose 5-phosphate. ATP + D-Xylulose <=> ADP + D-Xylulose 5-phosphate (R01639, EC 2.7.1.17). Catalysed by xylulokinase: xylB (PUW25_21535).
* D-Glucose 1-phosphate => UDP-glucose. UTP + D-Glucose 1-phosphate <=> Diphosphate + UDP-glucose (R00289, EC 2.7.7.9). Catalysed by UTP--glucose-1-phosphate uridylyltransferase: galU (PUW25_05570), galU (PUW25_15190).
* D-Glucuronate <=> D-Fructuronate (R01482, EC 5.3.1.12). Catalysed by glucuronate isomerase: uxaC.
* D-Mannonate <=> 2-Dehydro-3-deoxy-D-gluconate. D-Mannonate <=> 2-Dehydro-3-deoxy-D-gluconate + H2O (R05606, EC 4.2.1.8). Catalysed by mannonate dehydratase: uxuA (PUW25_06365).
* L-Xylulose <=> L-Xylulose 1-phosphate. ATP + L-Xylulose <=> ADP + L-Xylulose 1-phosphate (R01902, EC 2.7.1.5). Catalysed by rhamnulokinase: PUW25_10585.
* L-Xylulose <=> L-Lyxose (R01906, EC 5.3.1.-). Catalysed by L-rhamnose isomerase / sugar isomerase: rhaI (PUW25_10580).
* D-Xylonate <=> 2-Dehydro-3-deoxy-D-xylonate. D-Xylonate <=> 2-Dehydro-3-deoxy-D-xylonate + H2O (R02429, EC 4.2.1.82). Catalysed by xylonate dehydratase: PUW25_07060.
* 2-Dehydro-3-deoxy-D-xylonate => 2,5-Dioxopentanoate. 2-Dehydro-3-deoxy-D-xylonate <=> 2,5-Dioxopentanoate + H2O (R09186, EC 4.2.1.141). Catalysed by 2-dehydro-3-deoxy-D-arabinonate dehydratase: PUW25_07050.
* 2,5-Dioxopentanoate => 2-Oxoglutarate. 2,5-Dioxopentanoate + NAD+ + H2O <=> 2-Oxoglutarate + NADH + H+ (R11768, EC 1.2.1.-). Catalysed by alpha-ketoglutaric semialdehyde dehydrogenase: PUW25_07055.
* D-Xylose <=> D-Xylulose (R01432, EC 5.3.1.5). Catalysed by xylose isomerase: xylA (PUW25_21540).
* Pectate => 4-(4-Deoxy-alpha-D-gluc-4-enuronosyl)-D-galacturonate. Pectate <=> 4-(4-Deoxy-alpha-D-gluc-4-enuronosyl)-D-galacturonate + Pectate (R02361, EC 4.2.2.2). Catalysed by pectate lyase C: PUW25_04550.
* 5-Dehydro-4-deoxy-D-glucuronate <=> (4S)-4,6-Dihydroxy-2,5-dioxohexanoate (R04383, EC 5.3.1.17). Catalysed by 4-deoxy-L-threo-5-hexosulose-uronate ketol-isomerase: kduI (PUW25_21630).
* 2-Dehydro-3-deoxy-D-gluconate <=> (4S)-4,6-Dihydroxy-2,5-dioxohexanoate. 2-Dehydro-3-deoxy-D-gluconate + NAD+ <=> (4S)-4,6-Dihydroxy-2,5-dioxohexanoate + NADH + H+ (R01542, EC 1.1.1.127). Catalysed by 2-dehydro-3-deoxy-D-gluconate 5-dehydrogenase: kduD (PUW25_21620).
* D-Ribulose 5-phosphate <=> D-Xylulose 5-phosphate (R01529, EC 5.1.3.1). Catalysed by ribulose-phosphate 3-epimerase: rpe (PUW25_17910).
* D-Ribulose <=> D-Ribulose 5-phosphate. ATP + D-Ribulose <=> ADP + D-Ribulose 5-phosphate (R01526, EC 2.7.1.16). Catalysed by L-ribulokinase: PUW25_08570.
* L-Arabinose <=> L-Ribulose (R01761, EC 5.3.1.4). Catalysed by L-arabinose isomerase: araA (PUW25_04425).
* L-Ribulose <=> L-Ribulose 5-phosphate. ATP + L-Ribulose <=> ADP + L-Ribulose 5-phosphate (R02439, EC 2.7.1.16). Catalysed by L-ribulokinase: PUW25_08570.
* L-Ribulose 5-phosphate <=> D-Xylulose 5-phosphate (R05850, EC 5.1.3.4). Catalysed by L-ribulose-5-phosphate 4-epimerase: PUW25_04420.

Name of this pathway: Pentose and glucuronate interconversions - Paenibacillus urinalis
KEGG pathway pui00040
Class: Metabolism > Carbohydrate metabolism

## Modules complete in this genome
* Galacturonate degradation, bacteria, galacturonate => pyruvate + glyceraldehyde-3P (M00631)
